Organism: Mycolicibacterium rhodesiae. Proteins placed by automatic annotation (unreviewed entries).

Other members. Genes: BST42_28135 (A0A1X0II55), acpP (BST42_24650, A0A1X0IMY8), BST42_13760 (A0A1X0IWJ2)

Pathway: fatty acid biosynthesis (lipid metabolism) in Mycolicibacterium rhodesiae.
